Organism: Shewanella insulae. Proteins placed by automatic annotation (unreviewed entries).

Sub-pathway: sirohydrochlorin from precorrin-2
Step 1 of 1: precorrin-2 dehydrogenase (EC 1.3.1.76). Genes: GNT65_17120 (A0A6L7I1V3)
  precorrin-2 + NAD(+) = sirohydrochlorin + NADH + 2 H(+) [RHEA:15613]

Not placed at a step:
Other members. Genes: cobA (GNT65_09230, A0A6L7HX14), cobA (GNT65_19755, A0A6L7I2X1)

Pathway: siroheme biosynthesis (porphyrin-containing compound metabolism) in Shewanella insulae.
